1,6-anhydro-N-acetylmuramate degradation in Granulicella aggregans

Class: Amino-sugar metabolism. Proteins placed by automatic annotation (unreviewed entries).

Member: anhydro-N-acetylmuramic acid kinase (EC 2.7.1.170). Genes: anmK (HDF16_002684, A0A7W8E3H2)
  1,6-anhydro-N-acetyl-beta-muramate + ATP + H2O = N-acetyl-D-muramate 6-phosphate + ADP + H(+) [RHEA:24952]
